Protein lipoylation via endogenous pathway in Micromonospora jinlongensis

Class: Protein modification. Proteins placed by automatic annotation (unreviewed entries).

Sub-pathway: protein N(6)-(lipoyl)lysine from octanoyl-[acyl-carrier-protein]
Step 1 of 2: lipoyl(octanoyl) transferase (EC 2.3.1.181). Genes: lipB (HNR22_002257, A0A7Y9X1B0)
  octanoyl-[ACP] + L-lysyl-[protein] = N(6)-octanoyl-L-lysyl-[protein] + holo-[ACP] + H(+) [RHEA:17665]
Step 2 of 2: lipoyl synthase (EC 2.8.1.8). Genes: lipA (HNR22_002260, A0A7Y9X1P3)
  [[Fe-S] cluster scaffold protein carrying a second [4Fe-4S](2+) cluster] + N(6)-octanoyl-L-lysyl-[protein] + 2 oxidized [2Fe-2S]-[ferredoxin] + 2 S-adenosyl-L-methionine + 4 H(+) = [[Fe-S] cluster scaffold protein] + N(6)-[(R)-dihydrolipoyl]-L-lysyl-[protein] + 4 Fe(3+) + 2 hydrogen sulfide + 2 5'-deoxyadenosine + 2 L-methionine + 2 reduced [2Fe-2S]-[ferredoxin] [RHEA:16585]
